EMBL GEMs Granulicoccus phenolivorans DSM 17626: Polyprenyl Metabolism
Organism: Granulicoccus phenolivorans DSM 17626
4 reactions and 1 gene.
The model file names no subsystems; reactions are grouped by the subsystem or pathway that their identifiers have in BiGG, VMH, KEGG or MetaCyc, so a group may be only a fragment of its pathway.

1. DCPDPS
   Farnesyl diphosphate + 7 Isopentenyl diphosphate -> 7 Diphosphate + (E,E,E,E,E,E,E,Z,Z) Decaprenyl diphosphate  (cytosol)

2. UDPDPS2
   Isopentenyl diphosphate + (E,E,E,E,E,E,E,Z,Z) Decaprenyl diphosphate -> Diphosphate + Undecaprenyl diphosphate  (cytosol)
   Genes: WP_081683934.1

3. Decaprenyl synthase, EC 2.5.1.91
   Farnesyl diphosphate + 7 Isopentenyl diphosphate -> 7 Diphosphate + All trans Decaprenyl diphosphate  (cytosol)

4. Undecaprenyl-diphosphate synthase
   Isopentenyl diphosphate + All trans Decaprenyl diphosphate -> Diphosphate + Undecaprenyl diphosphate  (cytosol)
   Genes: WP_081683934.1